Pathway: Terpenoid backbone biosynthesis - Agrobacterium sp. 33MFTa1.1
KEGG pathway agt00900
Organism: Agrobacterium sp. 33MFTa1.1 (Prokaryotes > Bacteria > Alphaproteobacteria > Agrobacterium)
Projected from a reference pathway through KEGG orthologs, so not all of it need apply to this organism.
Class: Metabolism > Metabolism of terpenoids and polyketides

Terpenoids, also known as isoprenoids, are a large class of natural products consisting of isoprene (C5) units. There are two biosynthetic pathways, the mevalonate pathway and the non-mevalonate pathway or the MEP/DOXP pathway, for the terpenoid building blocks: isopentenyl diphosphate (IPP) and dimethylallyl diphosphate (DMAPP). The action of prenyltransferases then generates higher-order building blocks: geranyl diphosphate (GPP), farsenyl diphosphate (FPP), and geranylgeranyl diphosphate (GGPP), which are the precursors of monoterpenoids (C10), sesquiterpenoids (C15), and diterpenoids (C20), respectively. Condensation of these building blocks gives rise to the precursors of sterols (C30) and carotenoids (C40). The MEP/DOXP pathway is absent in higher animals and fungi, but in green plants the MEP/DOXP and mevalonate pathways co-exist in separate cellular compartments. The MEP/DOXP pathway, operating in the plastids, is responsible for the formation of essential oil monoterpenes and linalyl acetate, some sesquiterpenes, diterpenes, and carotenoids and phytol. The mevalonate pathway, operating in the cytosol, gives rise to triterpenes, sterols, and most sesquiterpenes.

## C5 isoprenoid biosynthesis, non-mevalonate pathway (module M00096, partly present)
(1) D-Glyceraldehyde 3-phosphate + Pyruvate <=> 1-Deoxy-D-xylulose 5-phosphate. Pyruvate + D-Glyceraldehyde 3-phosphate <=> 1-Deoxy-D-xylulose 5-phosphate + CO2 (R05636, EC 2.2.1.7). Catalysed by 1-deoxy-D-xylulose-5-phosphate synthase: EYD00_01960.
(2) 1-Deoxy-D-xylulose 5-phosphate => 2-C-Methyl-D-erythritol 4-phosphate. 2-C-Methyl-D-erythritol 4-phosphate + NADP+ <=> 1-Deoxy-D-xylulose 5-phosphate + NADPH + H+ (R05688, EC 1.1.1.267). Catalysed by 1-deoxy-D-xylulose-5-phosphate reductoisomerase: EYD00_11145.
(3) 2-C-Methyl-D-erythritol 4-phosphate => 4-(Cytidine 5'-diphospho)-2-C-methyl-D-erythritol. 2-C-Methyl-D-erythritol 4-phosphate + CTP <=> 4-(Cytidine 5'-diphospho)-2-C-methyl-D-erythritol + Diphosphate (R05633, EC 2.7.7.60). Catalysed by 2-C-methyl-D-erythritol 4-phosphate cytidylyltransferase / 2-C-methyl-D-erythritol 2,4-cyclodiphosphate synthase: EYD00_05305.
(4) 4-(Cytidine 5'-diphospho)-2-C-methyl-D-erythritol => 2-Phospho-4-(cytidine 5'-diphospho)-2-C-methyl-D-erythritol. 4-(Cytidine 5'-diphospho)-2-C-methyl-D-erythritol + ATP <=> 2-Phospho-4-(cytidine 5'-diphospho)-2-C-methyl-D-erythritol + ADP (R05634, EC 2.7.1.148). Catalysed by 4-diphosphocytidyl-2-C-methyl-D-erythritol kinase: EYD00_01360.
(5) 2-Phospho-4-(cytidine 5'-diphospho)-2-C-methyl-D-erythritol => 2-C-Methyl-D-erythritol 2,4-cyclodiphosphate. 2-Phospho-4-(cytidine 5'-diphospho)-2-C-methyl-D-erythritol <=> 2-C-Methyl-D-erythritol 2,4-cyclodiphosphate + CMP (R05637, EC 4.6.1.12). Catalysed by 2-C-methyl-D-erythritol 4-phosphate cytidylyltransferase / 2-C-methyl-D-erythritol 2,4-cyclodiphosphate synthase: EYD00_05305.
(6) 2-C-Methyl-D-erythritol 2,4-cyclodiphosphate => 1-Hydroxy-2-methyl-2-butenyl 4-diphosphate. 2-C-Methyl-D-erythritol 2,4-cyclodiphosphate + 2 Reduced ferredoxin <=> 1-Hydroxy-2-methyl-2-butenyl 4-diphosphate + H2O + 2 Oxidized ferredoxin (R08689, EC 1.17.7.1). Catalysed by (E)-4-hydroxy-3-methylbut-2-enyl-diphosphate synthase: EYD00_11710. Alternatively: 1-Hydroxy-2-methyl-2-butenyl 4-diphosphate + H2O + Oxidized flavodoxin <=> 2-C-Methyl-D-erythritol 2,4-cyclodiphosphate + Reduced flavodoxin (R10859, EC 1.17.7.3). Catalysed by (E)-4-hydroxy-3-methylbut-2-enyl-diphosphate synthase: EYD00_11710.
(7) 1-Hydroxy-2-methyl-2-butenyl 4-diphosphate => Isopentenyl diphosphate. 1-Hydroxy-2-methyl-2-butenyl 4-diphosphate + 2 Reduced ferredoxin + 2 H+ <=> Isopentenyl diphosphate + 2 Oxidized ferredoxin + H2O (R05884, EC 1.17.7.4). Catalysed by 4-hydroxy-3-methylbut-2-en-1-yl diphosphate reductase: ispH (EYD00_02110).
(8) Isopentenyl diphosphate <=> Dimethylallyl diphosphate. Reaction R01123. No gene is listed for this step.

## C10-C20 isoprenoid biosynthesis, bacteria (module M00364, partly present)
(1) Dimethylallyl diphosphate + Isopentenyl diphosphate => Geranyl diphosphate. Dimethylallyl diphosphate + Isopentenyl diphosphate <=> Diphosphate + Geranyl diphosphate (R01658, EC 2.5.1.1). Catalysed by farnesyl diphosphate synthase: EYD00_11700.
(2) Geranyl diphosphate + Isopentenyl diphosphate => trans,trans-Farnesyl diphosphate. Geranyl diphosphate + Isopentenyl diphosphate <=> Diphosphate + trans,trans-Farnesyl diphosphate (R02003, EC 2.5.1.10). Catalysed by farnesyl diphosphate synthase: EYD00_11700.
(3) trans,trans-Farnesyl diphosphate + Isopentenyl diphosphate => Geranylgeranyl diphosphate. Reaction R02061. No gene is listed for this step.

## Further reactions
- Acetyl-CoA <=> Acetoacetyl-CoA. 2 Acetyl-CoA <=> CoA + Acetoacetyl-CoA (R00238, EC 2.3.1.9). Catalysed by acetyl-CoA C-acetyltransferase: EYD00_00680, EYD00_10730, EYD00_11930.
- trans-Anhydromevalonate 5-phosphate => Isopentenyl phosphate. trans-Anhydromevalonate 5-phosphate <=> Isopentenyl phosphate + CO2 (R12895, EC 4.1.1.126). Catalysed by flavin prenyltransferase: EYD00_24640.
- 1-Hydroxy-2-methyl-2-butenyl 4-diphosphate => Dimethylallyl diphosphate. Dimethylallyl diphosphate + 2 Oxidized ferredoxin + H2O <=> 1-Hydroxy-2-methyl-2-butenyl 4-diphosphate + 2 Reduced ferredoxin + 2 H+ (R08210, EC 1.17.7.4). Catalysed by 4-hydroxy-3-methylbut-2-en-1-yl diphosphate reductase: ispH.
- trans,trans-Farnesyl diphosphate => di-trans,poly-cis-Undecaprenyl diphosphate. trans,trans-Farnesyl diphosphate + 8 Isopentenyl diphosphate <=> di-trans,poly-cis-Undecaprenyl diphosphate + 8 Diphosphate (R06447, EC 2.5.1.31). Catalysed by undecaprenyl diphosphate synthase: EYD00_05130.
- trans,trans-Farnesyl diphosphate => all-trans-Octaprenyl diphosphate. trans,trans-Farnesyl diphosphate + 5 Isopentenyl diphosphate <=> all-trans-Octaprenyl diphosphate + 5 Diphosphate (R09248, EC 2.5.1.90). Catalysed by octaprenyl-diphosphate synthase: EYD00_01370.

## Compounds on the reference map, across all species
Pyruvate; Acetyl-CoA; D-Glyceraldehyde 3-phosphate; Isopentenyl diphosphate; Dimethylallyl diphosphate; Acetoacetyl-CoA; Geranyl diphosphate; Geranylgeranyl diphosphate; (S)-3-Hydroxy-3-methylglutaryl-CoA; (R)-Mevalonate; trans,trans-Farnesyl diphosphate; (R)-5-Phosphomevalonate; (2E,6E)-Farnesol; (R)-5-Diphosphomevalonate; all-trans-Hexaprenyl diphosphate; cis-1,4-Polyisoprene; 2-trans,6-trans-Farnesal; all-trans-Nonaprenyl diphosphate; all-trans-Octaprenyl diphosphate; all-trans-Heptaprenyl diphosphate; Protein C-terminal S-farnesyl-L-cysteine; di-trans,poly-cis-Undecaprenyl diphosphate; Protein C-terminal S-farnesyl-L-cysteine methyl ester; Phytyl diphosphate; ditrans,polycis-Polyprenyl diphosphate; Polyprenol; 2-C-Methyl-D-erythritol 4-phosphate; 4-(Cytidine 5'-diphospho)-2-C-methyl-D-erythritol; 2-Phospho-4-(cytidine 5'-diphospho)-2-C-methyl-D-erythritol; 1-Deoxy-D-xylulose 5-phosphate; 2-C-Methyl-D-erythritol 2,4-cyclodiphosphate; 1-Hydroxy-2-methyl-2-butenyl 4-diphosphate; Isoprene; 2-cis,6-trans-Farnesyl diphosphate; all-trans-Decaprenyl diphosphate; trans,octacis-Decaprenyl diphosphate; Farnesylcysteine; 2-cis,6-cis-Farnesyl diphosphate; tritrans,heptacis-Undecaprenyl diphosphate; trans,polycis-Polyprenyl diphosphate; S-Farnesyl protein; trans,trans-Farnesyl phosphate; Isopentenyl phosphate; (R)-Mevalonate 3-phosphate; (R)-Mevalonate 3,5-bisphosphate; trans-Anhydromevalonate 5-phosphate

## Related pathways
- Glycolysis / Gluconeogenesis; Ubiquinone and other terpenoid-quinone biosynthesis; Cysteine and methionine metabolism; Carotenoid biosynthesis
